Aminoacyl-tRNA biosynthesis - Mya arenaria (softshell)
KEGG pathway maea00970
Organism: Mya arenaria (softshell) (Eukaryotes > Animals > other Protostomes > Mollusks)
Genes are placed on KEGG's reference pathway by orthology. The organism may not use every step.
Only part of this genome's gene assignments is listed here.
Class: Genetic Information Processing > Translation

[Reactions]
* L-Alanine => L-Alanyl-tRNA. ATP + L-Alanine + tRNA(Ala) <=> AMP + Diphosphate + L-Alanyl-tRNA (R03038, EC 6.1.1.7). Catalysed by alanyl-tRNA synthetase: 128220244.
* L-Asparagine => L-Asparaginyl-tRNA(Asn). ATP + L-Asparagine + tRNA(Asn) <=> AMP + Diphosphate + L-Asparaginyl-tRNA(Asn) (R03648, EC 6.1.1.22). Catalysed by asparaginyl-tRNA synthetase: 128227333, 128229413.
* L-Asparaginyl-tRNA(Asn) => L-Aspartyl-tRNA(Asn). L-Asparaginyl-tRNA(Asn) + L-Glutamate + Orthophosphate + ADP <=> L-Aspartyl-tRNA(Asn) + L-Glutamine + ATP + H2O (R04212, EC 6.3.5.6). Catalysed by aspartyl-tRNA(Asn)/glutamyl-tRNA(Gln) amidotransferase subunit A: 128237174; aspartyl-tRNA(Asn)/glutamyl-tRNA(Gln) amidotransferase subunit B: 128216992; aspartyl-tRNA(Asn)/glutamyl-tRNA(Gln) amidotransferase subunit C: 128216527.
* Glutaminyl-tRNA => L-Glutamyl-tRNA(Gln). Glutaminyl-tRNA + L-Glutamate + Orthophosphate + ADP <=> L-Glutamyl-tRNA(Gln) + L-Glutamine + ATP + H2O (R03905, EC 6.3.5.7). Catalysed by aspartyl-tRNA(Asn)/glutamyl-tRNA(Gln) amidotransferase subunit A: 128237174; aspartyl-tRNA(Asn)/glutamyl-tRNA(Gln) amidotransferase subunit B: 128216992; aspartyl-tRNA(Asn)/glutamyl-tRNA(Gln) amidotransferase subunit C: 128216527.
* L-Histidine => L-Histidyl-tRNA(His). ATP + L-Histidine + tRNA(His) <=> AMP + Diphosphate + L-Histidyl-tRNA(His) (R03655, EC 6.1.1.21). Catalysed by histidyl-tRNA synthetase: 128228640.
* L-Isoleucine => L-Isoleucyl-tRNA(Ile). ATP + L-Isoleucine + tRNA(Ile) <=> AMP + Diphosphate + L-Isoleucyl-tRNA(Ile) (R03656, EC 6.1.1.5). Catalysed by isoleucyl-tRNA synthetase: 128217755.
* L-Lysine => L-Lysyl-tRNA. ATP + L-Lysine + tRNA(Lys) <=> AMP + Diphosphate + L-Lysyl-tRNA (R03658, EC 6.1.1.6). Catalysed by lysyl-tRNA synthetase, class II: 128243046.
* L-Methionyl-tRNA + 10-Formyltetrahydrofolate <=> Tetrahydrofolate + N-Formylmethionyl-tRNA (R03940, EC 2.1.2.9). Catalysed by methionyl-tRNA formyltransferase: 128241862.
* L-Phenylalanine => L-Phenylalanyl-tRNA(Phe). ATP + L-Phenylalanine + tRNA(Phe) <=> AMP + Diphosphate + L-Phenylalanyl-tRNA(Phe) (R03660, EC 6.1.1.20). Catalysed by phenylalanyl-tRNA synthetase beta chain: 128203206.
* L-Proline => L-Prolyl-tRNA(Pro). ATP + L-Proline + tRNA(Pro) <=> AMP + Diphosphate + L-Prolyl-tRNA(Pro) (R03661, EC 6.1.1.15). Catalysed by prolyl-tRNA synthetase: 128213596; bifunctional glutamyl/prolyl-tRNA synthetase: 128208302.
* L-Threonine => L-Threonyl-tRNA(Thr). ATP + L-Threonine + tRNA(Thr) <=> AMP + Diphosphate + L-Threonyl-tRNA(Thr) (R03663, EC 6.1.1.3). Catalysed by threonyl-tRNA synthetase: 128227911.
* L-Aspartate => L-Aspartyl-tRNA(Asp). tRNA(Asp) + L-Aspartate + ATP <=> L-Aspartyl-tRNA(Asp) + Diphosphate + AMP (R05577, EC 6.1.1.12). Catalysed by aspartyl-tRNA synthetase: 128231733; aspartyl-tRNA synthetase: 128235231.
* L-Glutamate => L-Glutamyl-tRNA(Glu). tRNA(Glu) + L-Glutamate + ATP <=> L-Glutamyl-tRNA(Glu) + Diphosphate + AMP (R05578, EC 6.1.1.17). Catalysed by bifunctional glutamyl/prolyl-tRNA synthetase: 128208302.
* L-Seryl-tRNA(Sec) => O-Phosphoseryl-tRNA(Sec). L-Seryl-tRNA(Sec) + ATP <=> O-Phosphoseryl-tRNA(Sec) + ADP (R08223, EC 2.7.1.164). Catalysed by O-phosphoseryl-tRNA(Sec) kinase: 128211470.
* O-Phosphoseryl-tRNA(Sec) => L-Selenocysteinyl-tRNA(Sec). O-Phosphoseryl-tRNA(Sec) + Selenophosphoric acid + H2O <=> L-Selenocysteinyl-tRNA(Sec) + 2 Orthophosphate (R08224, EC 2.9.1.2). Catalysed by O-phospho-L-seryl-tRNASec:L-selenocysteinyl-tRNA synthase: 128212519.
